Organism: Lotus japonicus
Source: MapMan bin assignment (MapMan store resource 543)

Genes assigned to this bin (2):
- lotjagi3g1v0244100
- lotjagi6g1v0074800

MapMan bin: Protein modification > glycosylation > N-linked glycosylation > dolichol-phosphate-linked oligosaccharide precursor assembly > alpha-1,3/1,6-mannosyltransferase (ALG2)
Identifier: 18.1.1.4.4
Parent bin: Protein modification > glycosylation > N-linked glycosylation > dolichol-phosphate-linked oligosaccharide precursor assembly
